Organism: Cannabis sativa
Source: PlantRegMap (part 1 of 4)
Method: promoter scan with the factor's binding motif, no further support

Genes with the motif in their promoter (8748):
PK13035.1_6, PK26296.1_3, PK23234.1, PK12249.1_2, PK27070.1_355, PK05160.1, PK00234.3, PK16751.1, PK12772.4_2, PK20979.1, PK00014.1, PK01345.3, PK11612.2, PK17610.1, PK07354.2, PK14962.1, PK18148.1, PK00715.1, PK24860.1, PK26126.1, PK20424.1, PK27628.1, PK13506.2, PK23189.1, PK25230.1_2,
PK28131.1, PK19731.1, PK17082.1, PK01146.2_2, PK02587.1_4, PK17769.1, PK03707.3, PK01487.1_22, PK06467.1, PK14812.1, PK29327.1_3, PK13064.1, PK01377.1_6, PK14295.1, PK06310.2_2, PK09586.1_2, PK27146.1, PK10853.1_2, PK02420.1_2, PK06270.1_4, PK05951.1, PK03467.1, PK01032.1, PK26322.1, PK00327.2,
PK05216.1_2, PK09827.1, PK01906.3, PK06736.1_2, PK22765.1, PK21682.1_3, PK04316.2, PK05114.1_2, PK19420.1, PK28889.1, PK15433.1, PK22699.1, PK13877.1_2, PK09887.1_3, PK12797.1_2, PK05443.1, PK20594.1_6, PK06920.1, PK24157.2, PK00039.4, PK18508.1, PK29485.1_2, PK00236.1_6, PK13205.1_2, PK22660.2_2,
PK06232.6, PK21883.1, PK08464.1, PK07517.1, PK25569.1, PK21494.1, PK01211.3_2, PK24502.1, PK19909.1, PK06191.1, PK16687.1, PK28412.1_4, PK15155.1_3, PK16421.11_2, PK10899.1, PK10509.1, PK15147.1_2, PK13274.1_2, PK08090.1_3, PK13321.1_3, PK09861.1_17, PK27575.1, PK13269.1, PK06693.1_4, PK26041.1_3,
PK05121.2, PK02267.1, PK20948.1, PK01790.3, PK04377.1, PK21657.1_2, PK18919.1, PK06953.1, PK20325.2, PK18100.1_2, PK02887.2, PK14366.1_2, PK14771.1, PK03800.1, PK16564.1_3, PK06942.1, PK10620.23_2, PK26009.1_3, PK29105.1_2, PK16914.1_2, PK12479.1, PK12707.3_2, PK17137.1, PK20023.1_2, PK05577.2_2,
PK08413.1_3, PK08980.2_2, PK20040.1_7, PK04571.1_3, PK03762.1_8, PK29036.1_4, PK15271.1, PK21174.1, PK27515.1, PK23292.1, PK20577.1, PK03225.1_2, PK28654.1_2, PK10103.1_2, PK13509.1_3, PK25178.1_2, PK21255.1, PK25788.1, PK10498.1_3, PK18545.1_2, PK13078.1, PK16997.1_3, PK19414.1_5, PK17153.1_2, PK16250.2_12,
PK04193.1, PK17024.2_3, PK05654.2_3, PK05342.1, PK10225.1, PK19477.1, PK25686.1, PK13258.1, PK18978.1, PK01035.1, PK09295.2_2, PK16272.1, PK14940.1_2, PK12107.1_2, PK10103.4, PK13035.3_4, PK21825.1, PK07976.2_4, PK09753.1_4, PK26284.1, PK09128.1_2, PK01899.1, PK27973.1, PK29421.1_2, PK10968.1_3,
PK13007.1, PK01839.1_3, PK12264.1_3, PK18123.1, PK11584.1, PK22358.1_2, PK01970.1_23, PK00949.1, PK29364.1, PK16796.2, PK05979.2_2, PK02240.2_2, PK26578.1_6, PK08963.1_2, PK06193.1_2, PK10620.23, PK19049.1_3, PK28479.1_2, PK02102.1_2, PK07601.1_2, PK08770.2, PK15637.1, PK04143.1, PK09983.1, PK15520.1_2,
PK25686.3, PK13584.1_3, PK15629.3_3, PK29694.1, PK10737.2_2, PK15725.1, PK13517.2_3, PK27093.1_3, PK01752.2_3, PK02400.1_4, PK12425.2, PK23258.1, PK07993.1_4, PK27812.1, PK22273.1_3, PK24347.2_2, PK07040.1_10, PK02999.1_3, PK10446.1, PK22268.1, PK22762.1_2, PK16756.1, PK26486.1_2, PK19257.1, PK18007.1,
PK21056.1_3, PK21659.2_2, PK27879.1_3, PK20717.5_4, PK28183.1, PK21599.1_3, PK17243.3, PK11604.1_14, PK08524.2, PK01047.1_2, PK17503.1_4, PK09334.1, PK29240.1_3, PK17940.1, PK07225.1, PK08524.2_3, PK01051.1, PK11555.2, PK12606.2_3, PK00919.1, PK28149.1, PK09997.1, PK19145.2_13, PK26285.1_3, PK04481.1_5,
PK24091.1_2, PK12847.1, PK07404.1, PK04595.1_5, PK26510.1, PK20008.1, PK01331.1, PK23462.1, PK13014.1, PK13471.1_3, PK00343.1, PK01264.1_4, PK00746.1, PK17969.1_2, PK02367.1, PK02787.1_7, PK10123.1, PK08823.3_2, PK26442.1, PK12723.2, PK13414.3, PK18131.2_2, PK05778.1, PK07350.1, PK20196.1_2,
PK11888.1_2, PK11111.1, PK05558.2_2, PK15817.1_4, PK21684.1_2, PK18829.1, PK02987.2_249, PK07488.1_3, PK25841.1_3, PK08626.1, PK04248.1, PK27562.1_2, PK24713.1, PK28630.1_2, PK02707.1_4, PK16126.1_4, PK09444.1_2, PK20830.1_3, PK18672.2_2, PK19390.1, PK19145.2_19, PK06018.1, PK19056.1, PK02960.1_3, PK02689.2_2,
PK25155.1_2, PK17907.1, PK20687.1, PK09495.1_3, PK01491.4_2, PK26081.1, PK25344.1_2, PK19527.1_3, PK06037.1, PK06319.1, PK27260.1, PK14174.1_4, PK02534.1_6, PK11976.1_2, PK26791.1, PK23257.1_3, PK13432.1, PK17426.1, PK17185.2_2, PK22710.1, PK17687.1_2, PK14425.1_2, PK14306.1, PK03041.3, PK05991.1_3,
PK24323.1_6, PK28800.1, PK19121.1_2, PK17727.1, PK26524.1_3, PK08252.1_6, PK19145.2_7, PK08215.1, PK03469.3_2, PK21365.1_3, PK07727.1_2, PK21521.1, PK13611.1_5, PK23862.1_2, PK05949.1_5, PK10833.1, PK17084.1_2, PK14295.1_2, PK17524.1_2, PK17134.1_2, PK01654.2_2, PK01023.4_13, PK01166.4, PK02987.4_120, PK15244.1,
PK02413.1_3, PK04885.1_2, PK05912.1_4, PK27338.1, PK18286.1_2, PK08102.1, PK20192.1, PK13431.1_3, PK09860.1_3, PK20900.1, PK27896.1_4, PK21337.1_2, PK06060.2_2, PK26373.1_4, PK01850.3, PK03724.1, PK15669.1, PK02207.2, PK01231.1, PK03622.1_2, PK15753.1_2, PK25033.1, PK24040.1, PK00260.1_100, PK09727.1_2,
PK08667.1, PK14250.1_4, PK06610.4, PK14132.1_2, PK16508.1, PK18289.1_2, PK02723.3_2, PK24962.1, PK20652.1_2, PK03405.1, PK09824.1, PK12884.1_3, PK19194.1, PK05652.3_2, PK16625.1, PK29335.1_2, PK00405.1_4, PK09127.1, PK09196.1, PK01734.2, PK00254.1_2, PK16347.1, PK01774.2_2, PK02677.1_99, PK27350.1,
PK29576.1, PK03569.1_2, PK01087.3, PK03328.3, PK02932.1_3, PK20052.2, PK24399.1, PK16084.1, PK07497.2, PK27294.1_3, PK08944.1, PK06342.1_3, PK11562.1, PK25143.1_2, PK18112.1_2, PK08007.1, PK09461.2, PK21728.1_3, PK14517.1_2, PK21420.3, PK24573.1, PK05871.1_6, PK11604.1, PK19092.1_3, PK19099.1_2,
PK01948.1, PK01023.14_89, PK06825.1_2, PK09193.1, PK04786.1_2, PK20552.1, PK15886.2_2, PK27879.1, PK26885.2, PK28141.1_3, PK26119.1_2, PK21119.1_2, PK06419.1_2, PK29860.1, PK18836.1, PK12217.1, PK00347.1, PK10608.2_2, PK22858.1_2, PK09833.1_3, PK21657.2_3, PK06369.1, PK16496.2, PK00055.2, PK25336.1,
PK05145.1, PK06077.2, PK23529.1, PK06670.1, PK17345.1, PK01491.2_2, PK11921.1, PK25980.1_3, PK07621.2_2, PK06294.1, PK05577.2, PK00039.9, PK27676.1_2, PK11350.1, PK19335.1, PK19173.2_38, PK19419.1_3, PK12816.1, PK27344.1_2, PK13985.3, PK07286.2, PK08674.1_2, PK06865.2, PK15274.1_2, PK15323.1_3,
PK26511.1, PK16250.2_34, PK10660.1, PK23167.1, PK22014.1_4, PK23413.1, PK05871.1_5, PK18035.1_2, PK25022.1, PK05729.1, PK01832.1, PK05871.1_4, PK15027.1, PK16098.1_2, PK06342.1_2, PK04892.2, PK13977.1, PK19194.1_2, PK18825.1_4, PK25149.1_5, PK14799.1_2, PK00072.1_3, PK18531.1, PK12528.1_3, PK21014.1_3,
PK05109.1_6, PK00389.1, PK05266.2, PK05554.1_2, PK27169.1, PK13901.1, PK05965.1, PK22565.1_2, PK11066.6, PK16223.1_3, PK28276.1, PK09288.1, PK10029.1_2, PK16384.1, PK00094.1_2, PK14390.1_4, PK10994.1_3, PK12792.5, PK04405.3, PK08630.1_2, PK24980.1, PK01073.3, PK04352.1_3, PK06214.1_2, PK19844.1,
PK04675.1, PK05278.4, PK00127.1, PK18055.1, PK23189.1_2, PK08710.1, PK11845.6_3, PK04410.1_2, PK16994.1_2, PK06835.2, PK22540.1, PK02694.1_4, PK08232.3, PK23362.1_2, PK17716.1, PK21964.1, PK14514.2, PK22339.1, PK02158.1_2, PK24124.1, PK26135.1_2, PK17024.3, PK05283.1_2, PK02803.1_2, PK05334.1,
PK21774.1_2, PK25885.1_3, PK02800.1_3, PK01682.1, PK00216.2, PK28421.1_2, PK20225.1, PK06734.1_3, PK00965.1, PK24197.1_2, PK26834.1_2, PK07432.1, PK07323.1_2, PK05938.2, PK07012.1_5, PK17185.2, PK12551.1, PK29764.1_2, PK15642.1_6, PK24452.1, PK07832.2_3, PK10360.2_6, PK05435.1, PK05253.1, PK10849.1_2,
PK25486.1, PK12003.1_3, PK15703.1_3, PK20280.1_2, PK07449.1_2, PK07749.1, PK22722.1_3, PK25678.1, PK05385.4_2, PK12114.1_2, PK07558.1_2, PK01677.1_2, PK04441.1, PK00011.1_2, PK26366.1, PK00962.1_6, PK24436.1, PK00256.7_2, PK21039.1, PK19984.1, PK16682.1, PK25088.1, PK11170.1, PK00874.1, PK08846.1,
PK14092.1, PK06025.1, PK07272.1_2, PK01271.1, PK14297.4, PK22296.1_4, PK05818.1_2, PK08469.2, PK06214.1, PK19592.1_2, PK16906.2_4, PK09899.1_3, PK05203.2, PK16221.1, PK23790.1, PK00877.2_2, PK07977.1_4, PK22011.1_2, PK22798.1, PK18403.2, PK14506.1_9, PK08728.1, PK15249.1, PK10791.2_2, PK10927.1_3,
PK10916.1_2, PK22228.1_3, PK08303.1, PK01796.3, PK00305.2_2, PK00526.1_8, PK09778.1_4, PK03073.1, PK21963.2, PK00297.1_2, PK02347.1_4, PK17292.1_2, PK02126.1, PK06435.2, PK14938.1, PK01325.1_4, PK20784.1, PK05359.2, PK25669.1, PK09344.1, PK23803.1_2, PK10684.1_2, PK11203.1, PK25614.1, PK00525.1_3,
PK11495.1_2, PK10383.1_2, PK25027.1, PK17086.1, PK23015.1_2, PK19799.1_2, PK11984.1, PK02147.1_2, PK27827.1, PK06194.1_3, PK01823.2, PK15462.2, PK17707.2_5, PK27368.1, PK03897.1, PK02271.1_5, PK16895.2, PK06615.1_2, PK05672.2, PK22173.1_2, PK02987.4_292, PK00260.1_91, PK20290.1, PK10788.1_3, PK28540.1_2,
PK15532.1, PK02800.1_2, PK02932.1_17, PK03281.1_2, PK09490.1, PK09119.1_2, PK02682.1, PK15703.1_2, PK10455.1_3, PK01089.1, PK06937.1, PK27302.1, PK27042.1_2, PK07323.1, PK24161.1, PK15651.1, PK01908.1, PK05260.1_2, PK18903.1_5, PK22347.1, PK07462.1_2, PK08775.1_2, PK10944.1_3, PK23571.1_2, PK25626.1,
PK29356.1, PK14163.1, PK28327.1_2, PK01023.14_18, PK01848.1_4, PK00244.1_6, PK12881.1, PK11374.1, PK22278.1_2, PK17507.3_2, PK09258.1, PK08460.3, PK20433.1, PK06514.4, PK05830.1_3, PK08855.3, PK15730.1, PK12911.1_3, PK25194.1_2, PK20102.2, PK13074.1_2, PK02308.1_4, PK11216.1_5, PK10937.1, PK05636.1_4,
PK02859.1, PK08911.1_2, PK29074.1, PK08299.2_2, PK11596.1, PK06123.1_2, PK02411.1, PK26125.1, PK19046.1_2, PK28204.1, PK12466.1, PK13626.1_4, PK05628.1_2, PK18809.1_2, PK24686.1_2, PK28858.1, PK22805.1, PK23142.1_3, PK11213.1_3, PK01584.1, PK27753.1_2, PK10043.2_3, PK20504.2_2, PK11610.1_2, PK20770.1_2,
PK06999.2_3, PK17707.2_55, PK04197.1_2, PK26638.1_2, PK09821.2_2, PK13773.1, PK13978.1_2, PK23803.1_3, PK01038.5_13, PK04523.1, PK15757.1_2, PK07570.1_2, PK10944.2, PK03321.1, PK07091.2_2, PK21711.1_4, PK23737.1, PK01170.1, PK01560.1_7, PK00994.2_3, PK13670.1, PK06858.1, PK00124.1_2, PK13506.1, PK22844.1,
PK22216.1_2, PK11905.1_2, PK04223.1, PK04181.1, PK12526.1_4, PK10018.2_2, PK13954.2, PK28219.1, PK26380.1, PK11513.1_2, PK28242.1_6, PK09722.1_4, PK29488.1, PK00091.4_2, PK06896.2_4, PK08695.2, PK02778.1, PK15778.1, PK12123.1_2, PK00094.2, PK07734.2, PK09155.1_2, PK26911.1, PK12220.3_2, PK10094.3_2,
PK28998.1, PK05170.1, PK06406.1_2, PK01159.1_3, PK05678.1_2, PK00260.1_28, PK06266.1, PK00249.1, PK07569.1, PK04020.2, PK28479.1, PK06313.1, PK27857.1_2, PK13579.1, PK18139.1_4, PK12958.2_2, PK25191.1, PK25431.1, PK08691.1_23, PK00785.1_3, PK00084.2, PK22152.1, PK03747.1, PK05151.1, PK08723.2_2,
PK26928.1_2, PK06342.3, PK10935.1, PK03155.1_3, PK07559.1, PK01281.1_3, PK11444.1_6, PK07073.1, PK04466.1, PK13176.1, PK16796.1, PK23116.1, PK26717.1_2, PK24582.1, PK02677.2_210, PK09592.1, PK28094.1, PK23081.1, PK03147.1, PK29147.1_3, PK00498.1_2, PK22345.1_2, PK25518.1, PK25695.1_3, PK13251.1_2,
PK29289.1, PK02802.1_2, PK07039.1_5, PK00254.1, PK09392.1_2, PK27584.1, PK03729.1_2, PK16345.1, PK03978.1, PK23160.1, PK15442.1, PK11066.3_3, PK12264.2_3, PK06174.1_2, PK02393.4, PK20311.1_2, PK25094.1, PK05103.2, PK03455.1, PK08587.1, PK29532.1_4, PK01038.7, PK02488.2_3, PK09925.1_2, PK13274.1,
PK15592.1_2, PK24604.1_3, PK01265.1, PK01721.3, PK00966.2_3, PK19287.1, PK20923.2_2, PK17943.1_3, PK14279.1_2, PK22198.1, PK15463.1, PK02723.1_5, PK20200.1_4, PK20902.1, PK21493.1_2, PK11059.1_3, PK14011.1, PK00376.1, PK01466.1, PK08434.2, PK17992.1, PK23666.1, PK10103.1_3, PK08445.1_2, PK09033.1,
PK24855.1, PK14789.1_2, PK10167.1_3, PK09494.1_2, PK10875.2, PK15705.1, PK03004.1_2, PK07845.2, PK23747.1_2, PK01401.1, PK07336.3, PK06696.1, PK07505.1, PK08167.1, PK02501.1, PK13344.1, PK28423.1, PK03675.1, PK23307.1, PK26394.1, PK21818.1_4, PK01657.1_4, PK02321.1_2, PK13626.1_5, PK14995.1,
PK24688.1, PK27477.1, PK00260.1_77, PK02899.1_2, PK27346.1_3, PK28000.1_5, PK27493.1, PK07344.1, PK13850.2_4, PK18860.1_19, PK26614.1_2, PK09324.1_2, PK16200.1, PK21517.1, PK13431.1, PK09510.1_4, PK02677.1_165, PK13035.3_3, PK04806.1_2, PK26480.1, PK14252.1, PK02267.1_5, PK11456.1_3, PK00001.1, PK18406.1_3,
PK12509.2, PK16925.1_3, PK26292.1, PK15195.2, PK21366.1, PK05572.5, PK23903.1_2, PK13705.1, PK01023.10, PK11232.1, PK00087.1_3, PK27129.1, PK15675.1_2, PK03114.1_3, PK09808.1, PK03755.1_2, PK05171.1_2, PK21219.1_23, PK07115.1, PK06757.1, PK08880.2_3, PK20830.1_4, PK12715.1, PK23591.1, PK06273.1_7,
PK15757.1, PK17177.1, PK29193.1, PK11281.1_5, PK13459.1_10, PK05841.2, PK03861.4, PK17613.1_3, PK13645.2, PK03943.2_2, PK03854.4_2, PK16727.4_4, PK18098.1_2, PK00865.1, PK14054.1, PK08408.1, PK08883.1_2, PK09607.1, PK23239.1, PK17490.1, PK00520.1_2, PK22828.1_2, PK25925.1_2, PK18764.1, PK24082.1_2,
PK02103.1_3, PK02039.3_3, PK21580.1_2, PK26770.1_3, PK07353.1_2, PK01560.2_4, PK22594.1, PK03632.2, PK17354.1_4, PK00189.1, PK02677.2_103, PK02990.2_2, PK02282.3, PK02987.2_74, PK16175.1_5, PK03190.1_3, PK11216.2, PK10710.3, PK25709.1, PK16266.1_2, PK00091.4, PK04001.1_4, PK02886.1_2, PK08385.1, PK14330.1,
PK19704.1_2, PK02908.1, PK12477.1_4, PK27408.1, PK07754.1_2, PK07688.3, PK03951.1, PK28751.1_2, PK21188.2, PK01874.1_3, PK14524.1, PK02488.2, PK06610.2_2, PK11056.3, PK21055.2, PK23581.1_2, PK11984.2, PK24201.1_3, PK05106.1_3, PK28483.1_2, PK18200.1, PK23200.1_2, PK10379.1, PK17625.1_2, PK28442.1_2,
PK12628.2, PK06915.2_3, PK19026.1, PK12509.2_3, PK05646.3, PK08753.1, PK13493.1_2, PK24616.1_2, PK20691.1_2, PK22274.1, PK07621.1_3, PK02773.1_3, PK20830.1_2, PK12109.1, PK18054.1, PK25083.1, PK07894.1_5, PK25265.1, PK05824.1, PK00370.2, PK15422.1_2, PK03954.1_2, PK23608.1_5, PK11970.1_2, PK22155.1,
PK09420.1, PK05574.2, PK08852.2_3, PK07353.1_3, PK07055.1, PK11771.2_4, PK03347.1_3, PK11079.1, PK12056.1, PK02338.5_2, PK21530.1, PK12249.1, PK12509.1, PK04984.2, PK05324.1, PK27666.1, PK20651.1, PK21994.1_3, PK04105.1_2, PK05927.1_2, PK08067.1, PK29061.2, PK21676.1, PK10103.3_2, PK25437.1,
PK27252.1_4, PK06968.3, PK03246.3_2, PK15073.1_2, PK04025.1_4, PK12988.1_2, PK11362.1, PK15992.1_3, PK01629.1_3, PK15076.1_4, PK13605.1, PK21260.2_4, PK26925.1, PK20216.1_3, PK19145.1, PK14066.1, PK25769.1_2, PK23042.1, PK00702.12, PK23773.1_3, PK13418.1, PK07291.1, PK22390.1, PK04503.1, PK28732.1,
PK03246.5, PK10073.4, PK20902.2, PK26401.1, PK17707.1_44, PK17823.1_20, PK02107.1, PK16588.1, PK17114.1_8, PK19267.1_2, PK15369.1_2, PK00018.1, PK14504.1_2, PK09744.1_5, PK22750.1_2, PK27380.1, PK11745.1_3, PK01958.4_2, PK20406.1, PK02057.1_4, PK20362.1, PK09427.1_4, PK04666.1, PK10791.1, PK27189.1,
PK26505.1, PK24746.1_3, PK17593.1, PK21361.1, PK18985.1_2, PK08986.1, PK11702.1, PK21699.1_5, PK01380.1, PK20621.2, PK26172.1_2, PK08136.1, PK01228.4_2, PK01535.1_6, PK24540.2, PK28499.1_4, PK26928.1_3, PK28164.1_4, PK06763.2_3, PK04973.1, PK15672.1, PK19863.1, PK01381.1_2, PK16473.1, PK08141.2,
PK08621.1, PK29375.1, PK15709.1, PK23945.1_2, PK05396.1_3, PK19900.1_2, PK22736.2_2, PK29702.1, PK14848.1, PK21217.1, PK25540.1_2, PK29081.1, PK28775.1_2, PK10068.3, PK19726.1, PK08508.1, PK02414.1, PK11546.2, PK21026.1, PK19210.1, PK10718.2_2, PK12214.1, PK29151.1_2, PK17707.2_13, PK06256.1,
PK17154.1_2, PK01961.1, PK18701.1_4, PK24656.2, PK22388.1, PK16606.1, PK29168.1_3, PK05146.2, PK21589.1, PK26445.1, PK23986.1, PK22225.1, PK07740.2_3, PK02987.4_55, PK24131.1, PK18029.1, PK03330.1, PK13280.3_2, PK18091.1_3, PK12403.2_2, PK14425.1_4, PK04306.2, PK13313.1_5, PK08860.2, PK21914.1_5,
PK10337.2, PK02220.1_2, PK29659.1_2, PK00369.1_4, PK19362.1_2, PK07267.3, PK27414.1_3, PK18018.3_2, PK18410.1_2, PK09446.2, PK21567.2, PK04587.3, PK09318.1_2, PK05089.1_2, PK11281.7, PK22957.1_2, PK06569.1, PK13038.1_4, PK02822.1_3, PK02578.1_3, PK12528.1, PK12298.1_2, PK15982.1, PK01202.1_6, PK02207.1_2,
PK02488.2_2, PK14506.1_8, PK23684.2, PK05957.1_4, PK12978.1_2, PK01269.1_2, PK02030.1_3, PK27478.1_2, PK03108.2_2, PK21773.1, PK03024.1, PK09327.1_2, PK15924.1, PK28778.1_3, PK13189.1, PK24797.1, PK00665.2, PK21239.2, PK22434.2_3, PK03852.1, PK00011.3_2, PK06294.1_2, PK18922.1, PK24875.1, PK10192.3_3,
PK20453.1, PK11748.1, PK18425.1, PK09756.2, PK02922.1, PK00864.2, PK25690.1, PK28117.1_2, PK08039.1_4, PK07764.1_2, PK08037.1_2, PK09566.1, PK07531.2, PK13009.1, PK09355.1_2, PK00876.4, PK08290.2_2, PK27710.1_4, PK07040.1_8, PK20417.1_3, PK07738.1, PK17472.1_4, PK25499.1, PK14582.1, PK09880.1,
PK20650.1_3, PK05734.1, PK28513.1_5, PK16086.1_2, PK24508.1, PK16282.1, PK20906.1, PK00735.2_2, PK03091.1, PK07275.1_4, PK27336.1, PK27070.1_209, PK05251.1_6, PK11716.1, PK07706.3_2, PK07773.1, PK11342.1, PK17810.1_4, PK12471.1, PK23608.1_4, PK10083.1_2, PK22113.1, PK21556.1, PK28232.1_2, PK24252.1_2,
PK01261.1_2, PK21224.1, PK16022.1, PK15904.1_4, PK17117.1, PK18345.1, PK24607.1, PK13677.1_2, PK22545.1_2, PK18701.1_3, PK01512.1, PK12770.1_3, PK14548.1_20, PK07106.2, PK11119.1_3, PK20927.1, PK21359.1_2, PK19135.1, PK13858.1_4, PK15928.1, PK09161.1_2, PK29183.1, PK09427.2_3, PK10923.1, PK01038.2_3,
PK07581.2, PK27946.1, PK02987.2_19, PK01333.1_3, PK27673.1, PK27955.1, PK10667.1, PK10094.3, PK22244.1_3, PK01682.2, PK12717.1_2, PK23282.1, PK00941.1, PK00260.1_151, PK17453.1, PK02541.1_3, PK20964.1, PK07039.1_2, PK15944.1, PK24637.1_2, PK27063.1, PK12974.1, PK19714.3, PK07025.2_3, PK24002.1_2,
PK09455.2_2, PK28192.1_3, PK25981.1_2, PK10959.1_3, PK24392.1, PK02540.1_3, PK06929.1_2, PK00342.1, PK04707.1, PK02094.1_2, PK10073.10, PK13793.3_2, PK15600.1_2, PK12435.2_2, PK26057.1, PK24263.2_3, PK12070.1, PK14175.1, PK19991.2, PK18785.1_2, PK02119.1_2, PK19289.1, PK15247.5, PK15671.1_2, PK02081.2,
PK22390.1_2, PK02932.1_18, PK11013.1_5, PK23565.2_2, PK16489.2, PK27828.1, PK11066.2, PK29764.1, PK07814.1, PK01524.2_2, PK23015.1, PK15028.1, PK22215.1, PK10756.1, PK04657.1_2, PK03847.1_2, PK16796.1_2, PK29331.1, PK01879.1_2, PK10337.1, PK02907.1_4, PK05364.1_2, PK12423.3_3, PK18820.2_2, PK05843.1_4,
PK08471.1, PK16846.1_2, PK22371.1_2, PK02487.2, PK03701.2, PK10284.2, PK04285.1_5, PK18660.1, PK12252.1, PK25944.1, PK28057.1, PK13035.2, PK02374.3_2, PK03487.1, PK29719.1, PK15121.1, PK02264.1, PK16713.1_5, PK02848.1, PK16678.1, PK10225.1_2, PK05421.1_5, PK23020.1, PK01671.1_3, PK29842.1,
PK13035.3_5, PK23962.3_2, PK01202.4_3, PK00673.1_2, PK25932.1, PK00367.1_3, PK00702.20, PK03439.1, PK10993.1_2, PK24997.1, PK29845.1_2, PK24578.1, PK15323.2_4, PK17443.1, PK06752.3_3, PK02149.1, PK29445.1_2, PK01065.1_3, PK20720.3, PK00855.2_2, PK18780.1_2, PK09194.1, PK02847.1_2, PK07892.1_2, PK02449.1_7,
PK05295.1_2, PK12048.2, PK12367.1, PK06614.4_165, PK14661.1_3, PK12879.1_2, PK25832.1_2, PK18018.1_2, PK16906.1_8, PK21487.1, PK08087.1, PK07440.1_2, PK11592.1, PK08744.1, PK21094.1_3, PK20993.1, PK09975.1_2, PK27123.1, PK07948.1, PK14182.1_3, PK12448.1, PK28275.1, PK07271.1, PK15682.1_8, PK23831.1,
PK04276.1, PK11141.1, PK13269.2, PK15682.1_6, PK01619.1_2, PK16626.1, PK07880.1, PK28632.1, PK07829.1_2, PK07223.1_4, PK15805.1_6, PK11370.1, PK05912.3, PK07692.1_2, PK05691.1, PK03114.2_3, PK11013.2_5, PK02684.1_2, PK04380.1_2, PK12789.1, PK18152.2, PK01026.1_2, PK08319.1, PK26781.1, PK17507.1_2,
PK13177.1_2, PK09455.1, PK08290.1_5, PK10560.1_2, PK10102.2, PK15195.1_3, PK24069.1_2, PK02233.1_2, PK06904.2_2, PK21864.4, PK17707.1_55, PK22308.1_2, PK07112.1_2, PK24470.2, PK18018.1_3, PK28871.1, PK09793.1_3, PK20177.1_2, PK27294.1_2, PK24740.1, PK26091.1, PK14844.1_5, PK16238.1, PK24018.1, PK15150.2_2,
PK05297.2, PK06992.1_2, PK03477.2_2, PK13404.1_3, PK05083.1_6, PK20378.2, PK29310.1_2, PK12058.1, PK26689.1_2, PK25914.1, PK18738.1_2, PK10264.1_2, PK09628.1, PK17642.1, PK03019.1, PK05776.2, PK14472.1_2, PK07423.1, PK26078.1_2, PK16033.1_2, PK23299.1_22, PK11977.2, PK03168.2_4, PK22191.1, PK19207.2,
PK25892.1_4, PK17738.1_2, PK16911.1, PK08848.1, PK17513.1, PK18745.1, PK08431.1, PK23672.1, PK23707.1, PK06692.5, PK14535.1_2, PK25079.1, PK12874.1, PK17546.1, PK16174.1, PK11130.2, PK27475.1, PK27878.1, PK00260.1_158, PK20173.4, PK07056.1, PK23148.1, PK19635.1_2, PK17445.1_2, PK04121.2,
PK23007.3_2, PK20224.1, PK24278.1, PK29320.1, PK19868.1_2, PK17316.1, PK20351.1_2, PK08801.1_3, PK16291.1, PK16930.1, PK22784.1_2, PK17484.1_2, PK20999.1_3, PK07649.1, PK02529.1, PK18198.1_3, PK05847.1_3, PK07091.1_2, PK00229.1, PK19213.1, PK04628.1, PK20273.1, PK05805.1, PK09455.1_3, PK13626.1,
PK10074.4, PK18958.1, PK14872.1_5, PK12639.1_2, PK14117.1_2, PK15658.1_2, PK01613.1, PK06999.2_2, PK01661.1_2, PK16250.2_23, PK18816.1, PK12909.1_3, PK24473.1_4, PK02080.2, PK11446.1_3, PK16416.1, PK27482.1, PK26535.1, PK16703.2_2, PK24389.1_5, PK01549.1, PK22434.2_2, PK13856.1, PK26534.1_2, PK18293.2_2,
PK01023.14_40, PK17012.1_4, PK29119.1_2, PK18399.1_3, PK05876.1, PK00690.1_2, PK25473.1, PK02339.1_2, PK15369.2_2, PK20749.1, PK10445.1_2, PK20959.1, PK04690.1, PK25155.1_4, PK05952.2, PK01273.1, PK07978.2_2, PK09295.2_3, PK12796.4, PK25476.1, PK00239.1_2, PK27585.1, PK07431.2, PK03362.1, PK13346.1_6,
PK05194.1_2, PK21010.1, PK22568.1, PK16832.1_2, PK28657.1_3, PK00189.1_4, PK12545.1_2, PK22598.1_2, PK02401.3, PK08282.1_4, PK04056.1_2, PK05627.1, PK05238.1_3, PK13622.1_2, PK10156.1_2, PK13162.1, PK00197.1_2, PK17552.1, PK15137.2, PK15302.1_4, PK00738.1_2, PK06182.1, PK22227.1, PK02461.1, PK21988.1_4,
PK13269.1_2, PK22852.1, PK12011.2, PK13485.1, PK08320.1, PK15357.1_2, PK02408.1_2, PK00832.1, PK05581.1, PK23329.1, PK10971.1_2, PK26791.1_2, PK14900.1, PK19733.1, PK20063.1, PK22346.1_2, PK26770.1_4, PK11173.1, PK11211.2, PK08911.2, PK07246.1, PK06091.1_2, PK08801.1_2, PK24420.1, PK08929.1,
PK22848.1_3, PK28427.1_3, PK22350.1_2, PK16501.1, PK17221.1_2, PK03110.2_3, PK00723.1, PK26161.1, PK02251.1, PK01109.3, PK09358.1, PK20415.1_3, PK04993.1, PK03300.1_5, PK01763.1_3, PK15248.1_2, PK20007.1, PK23802.1_5, PK23004.1_7, PK00392.1_11, PK09419.1, PK15961.1, PK06269.1_3, PK04016.1_2, PK25228.1_3,
PK08009.1_2, PK14282.2_2, PK14712.1, PK01913.2, PK27674.1, PK27374.1, PK20080.1, PK11391.1, PK13850.2_2, PK17861.1, PK15028.1_2, PK10246.1_5, PK18383.1, PK05330.1, PK26347.1, PK17529.1_3, PK15540.1, PK28006.1, PK01711.6, PK25834.1_19, PK24861.1_2, PK05750.1, PK07469.1, PK13118.1_3, PK11010.1,
PK09750.1_4, PK08340.1_4, PK28254.1_2, PK15951.1, PK11701.1_2, PK05373.1_3, PK06974.1_2, PK17807.1_2, PK24353.1, PK05574.3, PK25737.1, PK07981.1_2, PK20514.1, PK12327.2_2, PK13689.1_2, PK12443.1_2, PK28000.1_3, PK07892.1, PK01026.1, PK18723.1_2, PK26119.1, PK04029.1_2, PK26655.1, PK11141.1_2, PK08009.1_3,
PK01023.14_25, PK21849.1, PK22207.1, PK27678.1, PK29399.1, PK05535.1_2, PK23448.2_2, PK10517.1_4, PK05505.1, PK00548.2_2, PK09178.1_4, PK29688.1, PK18672.1_3, PK18071.1, PK21987.1, PK03511.6, PK02502.2_2, PK13351.1, PK11204.1_2, PK08102.1_2, PK03141.3_2, PK01590.2, PK07889.1_2, PK09321.2, PK00260.1_116,
PK13425.1_3, PK03639.1, PK29461.1, PK10083.3_2, PK08427.1, PK13486.1_5, PK14892.1, PK09001.2_3, PK16277.1, PK15282.1, PK03854.3, PK03943.1_2, PK01656.1_2, PK06950.1, PK03679.1, PK19634.1_2, PK17141.1, PK11637.1_3, PK03838.1, PK12657.2_3, PK09362.1_4, PK11258.1_5, PK09069.1, PK07733.1, PK29042.1,
PK08954.1_2, PK14150.1_4, PK28513.1_7, PK00513.1_2, PK07608.1_2, PK16060.1_3, PK05076.1, PK24887.4, PK11158.2_2, PK13405.1_3, PK25809.1, PK29377.1_3, PK17619.2, PK12816.2, PK02312.1, PK02642.3, PK10685.1_3, PK08573.2, PK00406.2, PK07894.1_3, PK05989.1_2, PK14317.2, PK07773.1_2, PK25662.1, PK12796.3,
PK21427.1, PK04316.1_2, PK27755.1, PK04396.2_2, PK07286.1, PK09035.1, PK06136.1_2, PK05924.3_3, PK09334.3, PK17369.9_14, PK09337.2_2, PK10150.1, PK23925.2, PK24790.1_2, PK27052.1, PK28535.1, PK09476.1, PK07213.1_2, PK05914.1, PK17274.1_3, PK13842.1, PK28751.1, PK24656.1, PK18209.1_5, PK28839.1_5,
PK04030.1_2, PK27114.1, PK13144.1, PK01202.4_4, PK11324.2_3, PK10631.1, PK13785.1_2, PK14548.1_10, PK13184.1, PK06803.1_6, PK02090.1, PK10743.1, PK23823.1, PK06779.5, PK14058.3, PK00489.1_2, PK14428.1_3, PK29096.1, PK03762.1_5, PK18018.2_3, PK09611.2, PK02090.3, PK09170.1, PK02515.1, PK19347.1_2,
PK01038.3_2, PK26368.2, PK15498.1_4, PK20594.1_2, PK24019.1_2, PK16956.1_4, PK17502.3, PK17062.2, PK18532.1_2, PK14609.1_2, PK26739.1, PK24983.1, PK00039.1_3, PK03454.3_2, PK09639.2, PK25360.1_3, PK29725.1_2, PK05907.1_2, PK27009.1, PK07480.1_3, PK27479.1, PK08880.1_3, PK00765.1, PK28557.1_4, PK18041.1_2,
PK22357.1, PK05322.1, PK25188.1_2, PK21285.1, PK00630.5, PK01015.2, PK11898.1, PK00855.1_3, PK11402.1_2, PK11066.1_3, PK28117.1, PK26906.1, PK08373.1_2, PK18797.1_5, PK11637.1_2, PK11261.2_7, PK11407.1_2, PK03119.1_3, PK03600.1_2, PK16445.1, PK17965.1, PK06387.1_2, PK29158.1_5, PK20814.1_3, PK27820.1,
PK06215.1, PK21245.2_2, PK04462.1, PK02039.1_3, PK02506.1_3, PK06199.1_2, PK06705.1_3, PK19427.1_4, PK06270.1, PK21062.1, PK03360.1_4, PK00585.2_2, PK03203.1, PK23877.1_2, PK11801.2_4, PK24298.1, PK04338.2, PK12047.1_2, PK28074.1, PK16071.1, PK01530.1, PK06125.2_3, PK03643.2, PK07396.1, PK16069.1,
PK19480.1, PK11649.1, PK01776.1_2, PK13609.1_3, PK28829.1, PK02932.1_12, PK19721.1_4, PK17130.1_2, PK05776.1, PK15304.1, PK19229.1_4, PK05938.1, PK02293.2_4, PK11208.1, PK09729.1_3, PK28092.1, PK04314.2_2, PK17786.1_2, PK11617.1_3, PK06203.1, PK16361.1, PK05267.1_4, PK14149.2, PK00345.4_3, PK17089.2_2,
PK01450.1_5, PK10836.17, PK13496.1, PK29059.1_2, PK01681.1_4, PK03330.2_2, PK05454.2_2, PK18417.1, PK13316.4, PK12893.1_2, PK15740.1, PK25112.1_3, PK03173.1_3, PK12495.1_4, PK10454.1_2, PK28467.1, PK09976.1, PK12344.1, PK26926.1_3, PK15416.1_4, PK27601.1_2, PK22221.1, PK25376.1, PK19952.2_3, PK06744.2,
PK17369.1_57, PK24920.1_3, PK07406.1_2, PK28212.1, PK12683.1_6, PK27675.1_2, PK05278.3, PK12675.2, PK24371.1_5, PK10916.2_2, PK27173.2, PK06983.1, PK02965.1_2, PK03657.1_2, PK01646.2, PK11739.1_2, PK12554.2, PK25834.1_88, PK19191.1, PK18200.3, PK28418.1_91, PK21219.1_25, PK18318.1_3, PK29523.1_2, PK22278.1,
PK05542.1, PK10983.5_21, PK15465.2, PK04430.1_4, PK10437.1, PK26637.1, PK14904.1, PK07737.3, PK08785.1, PK13365.1, PK18038.1_2, PK07029.1, PK02042.1_4, PK08427.1_2, PK10077.1_2, PK13328.2, PK04578.3, PK06610.3, PK11999.1_2, PK07832.1, PK01593.1_2, PK29017.1, PK03339.1, PK28892.1_2, PK20761.1,
PK10836.10, PK19402.1_4, PK02844.1_3, PK06015.1_3, PK21166.1_3, PK08024.1_2, PK18145.3, PK04043.1, PK09457.2, PK04167.1, PK16720.1_2, PK15416.2_2, PK28020.1, PK21365.1_2, PK12050.1_4, PK04964.2_2, PK23390.1, PK03199.1_2, PK09917.1_2, PK07023.2, PK10183.1_2, PK20173.5_4, PK11950.1, PK12791.1_5, PK22457.1,
PK04370.1, PK01711.1_5, PK08430.1_2, PK14933.1_2, PK17092.1, PK16359.2, PK05728.1, PK11714.1, PK03796.2_3, PK19275.2, PK14855.1, PK18989.1_2, PK00460.1, PK01593.1, PK03282.2, PK22014.2, PK10770.1_2, PK17502.1_4, PK14310.1, PK00904.1_2, PK07660.3, PK16182.1, PK04910.1_5, PK09537.1_2, PK16053.1,
PK19718.2, PK09782.1, PK27923.1, PK03201.1_2, PK19163.1, PK02497.1_2, PK18785.1_4, PK00419.1_2, PK00006.1, PK08752.1_2, PK04767.1, PK15329.1, PK00476.1, PK02643.2, PK24896.1_3, PK18376.1, PK04336.3_2, PK29236.1_3, PK18259.1_3, PK11027.1_2, PK00101.2, PK06750.1_4, PK04792.1, PK03307.2_7, PK00749.1,
PK09240.1_7, PK17836.1, PK22736.1_3, PK22011.1, PK15787.1_2, PK14380.1_3, PK11902.1_7, PK13677.1, PK08664.1_2, PK23609.1, PK01781.2_2, PK06770.1, PK24086.1_3, PK05841.1_2, PK13925.2, PK24239.1, PK04239.1_4, PK12010.1, PK01211.2_3, PK09491.1, PK17736.1, PK11013.2_9, PK14624.1, PK04646.1, PK02487.1

Regulon: PK20317.1 targets
